L-alanine degradation via transaminase pathway in Paramormyrops kingsleyae

Class: Amino-acid degradation. Proteins placed by automatic annotation (unreviewed entries).

Sub-pathway: pyruvate from L-alanine
Step 1 of 1: alanine transaminase (EC 2.6.1.2). Genes: ENSPKIG00000018412.1 (A0A3B3QXJ8), ENSPKIG00000000715.1 (A0A3B3R354), ENSPKIG00000004971.1 (A0A3B3RN96), ENSPKIG00000006566.1 (A0A3B3RW10), ENSPKIG00000007148.1 (A0A3B3RYQ5)
  L-alanine + 2-oxoglutarate = pyruvate + L-glutamate [RHEA:19453]
